L-leucine biosynthesis in Thermobifida cellulosilytica TB100

Class: Amino-acid biosynthesis. Proteins placed by automatic annotation (unreviewed entries).

Sub-pathway: L-leucine from 3-methyl-2-oxobutanoate
Step 1 of 4: 2-isopropylmalate synthase (EC 2.3.3.13). Genes: leuA (AC529_18725, A0A147KD32)
  3-methyl-2-oxobutanoate + acetyl-CoA + H2O = (2S)-2-isopropylmalate + CoA + H(+) [RHEA:21524]
Step 2 of 4: 3-isopropylmalate dehydratase (EC 4.2.1.33). Genes: leuD (AC529_08070, A0A147KIS4), leuC (AC529_08075, A0A147KIS9)
  (2R,3S)-3-isopropylmalate = (2S)-2-isopropylmalate [RHEA:32287]
Step 3 of 4: 3-isopropylmalate dehydrogenase (EC 1.1.1.85). Genes: leuB (AC529_08150, A0A147KIT9)
  (2R,3S)-3-isopropylmalate + NAD(+) = 4-methyl-2-oxopentanoate + CO2 + NADH [RHEA:32271]
Step 4 of 4: branched-chain-amino-acid transaminase (EC 2.6.1.42). Genes: AC529_08145 (A0A147KIT4)
  L-leucine + 2-oxoglutarate = 4-methyl-2-oxopentanoate + L-glutamate [RHEA:18321]
  L-isoleucine + 2-oxoglutarate = (S)-3-methyl-2-oxopentanoate + L-glutamate [RHEA:24801]
  L-valine + 2-oxoglutarate = 3-methyl-2-oxobutanoate + L-glutamate [RHEA:24813]
